Pathway: Glutathione metabolism - Spirosoma pollinicola
KEGG pathway spir00480
Organism: Spirosoma pollinicola (Prokaryotes > Bacteria > Bacteroidota > Spirosoma)
Derived from the reference map by orthology, which does not show that the pathway is active here.
Class: Metabolism > Metabolism of other amino acids

Reactions
L-Glutamate => gamma-L-Glutamyl-L-cysteine. ATP + L-Glutamate + L-Cysteine <=> ADP + Orthophosphate + gamma-L-Glutamyl-L-cysteine (R00894, EC 6.3.2.2). Catalysed by glutamate---cysteine ligase / carboxylate-amine ligase: CWM47_07080.
5-Oxoproline => L-Glutamate. ATP + 5-Oxoproline + 2 H2O <=> ADP + Orthophosphate + L-Glutamate (R00251, EC 3.5.2.9). Catalysed by 5-oxoprolinase (ATP-hydrolysing): CWM47_03005.
NADPH + Glutathione disulfide => NADP+ + Glutathione. 2 Glutathione + NADP+ <=> Glutathione disulfide + NADPH + H+ (R00115, EC 1.8.1.7). Catalysed by glutathione reductase (NADPH): CWM47_19325.
Glutathione => Glutathione disulfide. Hydrogen peroxide + 2 Glutathione <=> Glutathione disulfide + 2 H2O (R00274, EC 1.11.1.9). Catalysed by glutathione peroxidase: CWM47_24850.
Glutathione => Cys-Gly + L-Glutamate. Glutathione + H2O <=> Cys-Gly + L-Glutamate (R00494, EC 3.4.19.13). Catalysed by gamma-glutamyltranspeptidase / glutathione hydrolase: ggt (CWM47_18965), ggt (CWM47_23555).
Cys-Gly => Glycine + L-Cysteine. Cys-Gly + H2O <=> L-Cysteine + Glycine (R00899, EC 3.4.11.1, 3.4.11.2). Catalysed by leucyl aminopeptidase: CWM47_04650; aminopeptidase N: CWM47_11945.
Glutathione + L-Amino acid => (5-L-Glutamyl)-L-amino acid + Cys-Gly. Glutathione + L-Amino acid <=> Cys-Gly + (5-L-Glutamyl)-L-amino acid (R01262, EC 2.3.2.2). Catalysed by gamma-glutamyltranspeptidase / glutathione hydrolase: ggt.
R-S-Glutathione => R-S-Cysteinylglycine + L-Glutamate. R-S-Glutathione + H2O <=> R-S-Cysteinylglycine + L-Glutamate (R03916, EC 2.3.2.2). Catalysed by gamma-glutamyltranspeptidase / glutathione hydrolase: ggt.
R-S-Cysteinylglycine => S-Substituted L-cysteine + Glycine. R-S-Cysteinylglycine + H2O <=> S-Substituted L-cysteine + Glycine (R04951, EC 3.4.11.1, 3.4.11.2). Catalysed by leucyl aminopeptidase: CWM47_04650; aminopeptidase N: CWM47_11945.
NADP+ => NADPH. Isocitrate + NADP+ <=> 2-Oxoglutarate + CO2 + NADPH + H+ (R00267, EC 1.1.1.42). Catalysed by isocitrate dehydrogenase: CWM47_24000.
NADP+ => NADPH. 6-Phospho-D-gluconate + NADP+ <=> D-Ribulose 5-phosphate + CO2 + NADPH + H+ (R01528, EC 1.1.1.44). Catalysed by 6-phosphogluconate dehydrogenase: gnd (CWM47_24655).
NADP+ => NADPH. beta-D-Glucose 6-phosphate + NADP+ <=> D-Glucono-1,5-lactone 6-phosphate + NADPH + H+ (R02736, EC 1.1.1.363, 1.1.1.49). Catalysed by glucose-6-phosphate 1-dehydrogenase: CWM47_00175.
